Lysine biosynthesis in Spirochaeta thermophila DSM 6578
Subsystem of EMBL GEMs Spirochaeta thermophila DSM 6578, a genome-scale metabolic model of Spirochaeta thermophila DSM 6578. It holds 4 reactions and 2 genes.
The model file names no subsystems; reactions are grouped by the subsystem or pathway that their identifiers have in BiGG, VMH, KEGG or MetaCyc, so a group may be only a fragment of its pathway.

- 2,3-Dihydrodipicolinate + H+ + NADH <-> NAD+ + 2,3,4,5-Tetrahydrodipicolinate in the cytosol. Dihydrodipicolinate reductase (NADH) reversible (EC 1.3.1.26), encoded by WP_014624909.1.
- Acetyl-CoA + H2O + 2,3,4,5-Tetrahydrodipicolinate -> CoA + N-Acetyl-L-2-amino-6-oxopimelate in the cytosol. L-2,3,4,5-tetrahydrodipicolinate N2-acetyltransferase (EC 2.3.1.89), no gene assigned.
- L-Glutamate + N-Acetyl-L-2-amino-6-oxopimelate <-> 2-Oxoglutarate + N6-Acetyl-LL-2,6-diaminoheptanedioate in the cytosol. E N-acetyl-L,L-diaminopimelate aminotransferase (EC 2.6.1.-), encoded by WP_014625630.1.
- H2O + N6-Acetyl-LL-2,6-diaminoheptanedioate <-> LL-2,6-Diaminoheptanedioate + Acetate in the cytosol. N-acetyl-L,L-diaminopimelate deacetylase (EC 3.5.1.47), no gene assigned.